XMP biosynthesis via de novo pathway in Candidozyma pseudohaemuli

Class: Purine metabolism. Proteins placed by automatic annotation (unreviewed entries).

Sub-pathway: XMP from IMP
Step 1 of 1: IMP dehydrogenase (EC 1.1.1.205). Genes: C7M61_001714 (A0A2P7YVB3)
  IMP + NAD(+) + H2O = XMP + NADH + H(+) [RHEA:11708]
